N-Glycan biosynthesis - Pomacea canaliculata (golden apple snail)
KEGG pathway pcan00510
Organism: Pomacea canaliculata (golden apple snail) (Eukaryotes > Animals > other Protostomes > Mollusks)
Derived from the reference map by orthology, which does not show that the pathway is active here.
Class: Metabolism > Glycan biosynthesis and metabolism

N-glycans or asparagine-linked glycans are major constituents of glycoproteins in eukaryotes. N-glycans are covalently attached to asparagine with the consensus sequence of Asn-X-Ser/Thr by an N-glycosidic bond, GlcNAc b1- Asn. Biosynthesis of N-glycans begins on the cytoplasmic face of the ER membrane with the transferase reaction of UDP-GlcNAc and the lipid-like precursor P-Dol (dolichol phosphate) to generate GlcNAc a1- PP-Dol. After sequential addition of monosaccharides by ALG glycosyltransferases, the N-glycan precursor is attached by the OST (oligosaccharyltransferase) complex to the polypeptide chain that is being synthesized and translocated through the ER membrane. The protein-bound N-glycan precursor is subsequently trimmed, extended, and modified in the ER and Golgi by a complex series of reactions catalyzed by membrane-bound glycosidases and glycosyltransferases. N-glycans thus synthesized are classified into three types: high-mannose type, complex type, and hybrid type. Defects in N-glycan biosynthesis lead to a variety of human diseases known as congenital disorders of glycosylation.

N-glycan precursor biosynthesis (module M00055, complete in this genome):
(1) Dolichyl phosphate => N-Acetyl-D-glucosaminyldiphosphodolichol. UDP-N-acetyl-alpha-D-glucosamine + Dolichyl phosphate <=> UMP + N-Acetyl-D-glucosaminyldiphosphodolichol (R05969, EC 2.7.8.15). Catalysed by UDP-N-acetylglucosamine--dolichyl-phosphate N-acetylglucosaminephosphotransferase: 112568646.
(2) N-Acetyl-D-glucosaminyldiphosphodolichol => N,N'-Chitobiosyldiphosphodolichol. UDP-N-acetyl-D-glucosamine + N-Acetyl-D-glucosaminyldiphosphodolichol <=> UDP + N,N'-Chitobiosyldiphosphodolichol (R05970, EC 2.4.1.141). Catalysed by beta-1,4-N-acetylglucosaminyltransferase: 112556869, 112559407; beta-1,4-N-acetylglucosaminyltransferase: 112573176.
(3) N,N'-Chitobiosyldiphosphodolichol => (GlcNAc)2 (Man)1 (PP-Dol)1. GDP-D-mannose + N,N'-Chitobiosyldiphosphodolichol <=> GDP + G00003 (R05972, EC 2.4.1.142). Catalysed by beta-1,4-mannosyltransferase: 112556926.
(4) (GlcNAc)2 (Man)1 (PP-Dol)1 => (GlcNAc)2 (Man)2 (PP-Dol)1. GDP-D-mannose + G00003 <=> GDP + G00004 (R05973, EC 2.4.1.132). Catalysed by alpha-1,3/alpha-1,6-mannosyltransferase: 112574345.
(5) (GlcNAc)2 (Man)2 (PP-Dol)1 => (GlcNAc)2 (Man)3 (PP-Dol)1. GDP-D-mannose + G00004 <=> GDP + G00005 (R06238, EC 2.4.1.257). Catalysed by alpha-1,3/alpha-1,6-mannosyltransferase: 112574345.
(6) (GlcNAc)2 (Man)3 (PP-Dol)1 => (GlcNAc)2 (Man)4 (PP-Dol)1. G00005 + GDP-D-mannose <=> G10526 + GDP (R06127, EC 2.4.1.131). Catalysed by alpha-1,2-mannosyltransferase: 112558560.
(7) (GlcNAc)2 (Man)4 (PP-Dol)1 => (GlcNAc)2 (Man)5 (PP-Dol)1. G10526 + GDP-D-mannose <=> G00006 + GDP (R06128, EC 2.4.1.131). Catalysed by alpha-1,2-mannosyltransferase: 112558560.
(8) (GlcNAc)2 (Man)5 (PP-Dol)1 => (GlcNAc)2 (Man)6 (PP-Dol)1. Dolichyl phosphate D-mannose + G00006 <=> Dolichyl phosphate + G10595 (R06258, EC 2.4.1.258). Catalysed by alpha-1,3-mannosyltransferase: 112557649.
(9) (GlcNAc)2 (Man)6 (PP-Dol)1 => (GlcNAc)2 (Man)7 (PP-Dol)1. Dolichyl phosphate D-mannose + G10595 <=> Dolichyl phosphate + G10596 (R06259, EC 2.4.1.259). Catalysed by alpha-1,2-mannosyltransferase: 112554801.
(10) (GlcNAc)2 (Man)7 (PP-Dol)1 => (GlcNAc)2 (Man)8 (PP-Dol)1. Dolichyl phosphate D-mannose + G10596 <=> Dolichyl phosphate + G10597 (R06260, EC 2.4.1.260). Catalysed by alpha-1,6-mannosyltransferase: 112567001.
(11) (GlcNAc)2 (Man)8 (PP-Dol)1 => (GlcNAc)2 (Man)9 (PP-Dol)1. Dolichyl phosphate D-mannose + G10597 <=> Dolichyl phosphate + G00007 (R06261, EC 2.4.1.261). Catalysed by alpha-1,2-mannosyltransferase: 112554801.
(12) From the substrate of step 1: Dolichyl phosphate => Dolichyl beta-D-glucosyl phosphate. UDP-glucose + Dolichyl phosphate <=> UDP + Dolichyl beta-D-glucosyl phosphate (R01005, EC 2.4.1.117). Catalysed by dolichyl-phosphate beta-glucosyltransferase: 112558852.
(13) Dolichyl beta-D-glucosyl phosphate + (GlcNAc)2 (Man)9 (PP-Dol)1 => (Glc)1 (GlcNAc)2 (Man)9 (PP-Dol)1. Dolichyl D-glucosyl phosphate + G00007 <=> Dolichyl phosphate + G10598 (R06262, EC 2.4.1.267). Catalysed by alpha-1,3-glucosyltransferase: 112573525.
(14) (Glc)1 (GlcNAc)2 (Man)9 (PP-Dol)1 => (Glc)2 (GlcNAc)2 (Man)9 (PP-Dol)1. Dolichyl D-glucosyl phosphate + G10598 <=> Dolichyl phosphate + G10599 (R06263, EC 2.4.1.265). Catalysed by alpha-1,3-glucosyltransferase: 112558799.
(15) (Glc)2 (GlcNAc)2 (Man)9 (PP-Dol)1 => (Glc)3 (GlcNAc)2 (Man)9 (PP-Dol)1. Dolichyl D-glucosyl phosphate + G10599 <=> Dolichyl phosphate + G00008 (R06264, EC 2.4.1.256). Catalysed by alpha-1,2-glucosyltransferase: 112571593.

N-glycan precursor trimming (module M00073, complete in this genome):
(1) (Glc)3 (GlcNAc)2 (Man)9 (Asn)1 => (Glc)2 (GlcNAc)2 (Man)9 (Asn)1. H2O + G00009 <=> beta-D-Glucose + G00171 (R05979, EC 3.2.1.106). Catalysed by mannosyl-oligosaccharide glucosidase: 112564864.
(2) (Glc)2 (GlcNAc)2 (Man)9 (Asn)1 => (Glc)1 (GlcNAc)2 (Man)9 (Asn)1. H2O + G00171 <=> D-Glucose + G00010 (R05980, EC 3.2.1.207). Catalysed by mannosyl-oligosaccharide alpha-1,3-glucosidase: 112569820.
(3) (Glc)1 (GlcNAc)2 (Man)9 (Asn)1 => (GlcNAc)2 (Man)9 (Asn)1. H2O + G00010 <=> D-Glucose + G00011 (R05981, EC 3.2.1.207). Catalysed by mannosyl-oligosaccharide alpha-1,3-glucosidase: 112569820.
(4) (GlcNAc)2 (Man)9 (Asn)1 => (GlcNAc)2 (Man)8 (Asn)1. H2O + G00011 <=> D-Mannose + G10694 (R06722, EC 3.2.1.209). Catalysed by endoplasmic reticulum Man9GlcNAc2 1,2-alpha-mannosidase: 112575110.
(5) (GlcNAc)2 (Man)8 (Asn)1 => (GlcNAc)2 (Man)5 (Asn)1. G10694 + 3 H2O <=> G00012 + 3 D-Mannose (R12479, EC 3.2.1.113). Catalysed by mannosyl-oligosaccharide alpha-1,2-mannosidase: 112566007.

N-glycan biosynthesis, complex type (module M00075, partly present):
(1) (GlcNAc)3 (Man)5 (Asn)1 => (GlcNAc)3 (Man)3 (Asn)1. G00013 + 2 H2O <=> G00014 + 2 alpha-D-Mannose (R05984, EC 3.2.1.114). Catalysed by alpha-mannosidase II: 112556419, 112570581, 112570746.
(2) (GlcNAc)3 (Man)3 (Asn)1 => (GlcNAc)4 (Man)3 (Asn)1. UDP-N-acetyl-D-glucosamine + G00014 <=> UDP + G00015 (R05985, EC 2.4.1.143). Catalysed by alpha-1,6-mannosyl-glycoprotein beta-1,2-N-acetylglucosaminyltransferase: 112561356, 112561357, 112565215.
(3) (GlcNAc)4 (Man)3 (Asn)1 => (GlcNAc)5 (Man)3 (Asn)1. Reaction R05986. No gene is listed for this step.
(4) From the product of step 2: (GlcNAc)4 (Man)3 (Asn)1 => (GlcNAc)5 (Man)3 (Asn)1. UDP-N-acetyl-D-glucosamine + G00015 <=> UDP + G00020 (R05987, EC 2.4.1.145). Catalysed by alpha-1,3-mannosylglycoprotein beta-1,4-N-acetylglucosaminyltransferase A/B: 112560679.
(5) (GlcNAc)5 (Man)3 (Asn)1 => (GlcNAc)6 (Man)3 (Asn)1. UDP-N-acetyl-D-glucosamine + G00020 <=> UDP + G00021 (R05991, EC 2.4.1.155). Catalysed by alpha-1,3(6)-mannosylglycoprotein beta-1,6-N-acetyl-glucosaminyltransferase: 112565538.
(6) (GlcNAc)6 (Man)3 (Asn)1 => (GlcNAc)7 (Man)3 (Asn)1. UDP-N-acetyl-D-glucosamine + G00021 <=> UDP + G00022 (R05992, EC 2.4.1.201). Catalysed by alpha-1,3-mannosylglycoprotein beta-1,4-N-acetylglucosaminyltransferase C: 112559553, 112575653.
(7) From the product of step 2: (GlcNAc)4 (Man)3 (Asn)1 => Core fucose. GDP-L-fucose + G00015 <=> GDP + Core fucose (R05988, EC 2.4.1.68). Catalysed by glycoprotein 6-alpha-L-fucosyltransferase: 112569733, 112570148, 112573092, 112573093, 112573094, 112573096, 112573097, 112573099, 112573665, 112574450.
(8) Core fucose => (Gal)2 (GlcNAc)4 (LFuc)1 (Man)3 (Asn)1. 2 UDP-D-galactose + Core fucose <=> 2 UDP + G00017 (R05989, EC 2.4.1.38). Catalysed by beta-1,4-galactosyltransferase 3: 112563538.
(9) (Gal)2 (GlcNAc)4 (LFuc)1 (Man)3 (Asn)1 => DS 3. Reaction R05990. No gene is listed for this step.

Further reactions:
  (Glc)3 (GlcNAc)2 (Man)9 (PP-Dol)1 + Protein asparagine => Dolichyl diphosphate + (Glc)3 (GlcNAc)2 (Man)9 (Asn)1. Protein asparagine + G00008 <=> Dolichyl diphosphate + G00009 (R05976, EC 2.4.99.18). Catalysed by dolichyl-diphosphooligosaccharide---protein glycosyltransferase: 112558394, 112561370; dolichyl-diphosphooligosaccharide---protein glycosyltransferase subunit 1 (ribophorin I): 112571528; dolichyl-diphosphooligosaccharide---protein glycosyltransferase subunit 2 (ribophorin II): 112563241; dolichyl-diphosphooligosaccharide---protein glycosyltransferase subunit DDOST/WBP1: 112558365; dolichyl-diphosphooligosaccharide---protein glycosyltransferase subunit MAGT1/TUSC3: 112558802; oligosaccharyltransferase complex subunit OSTC: 112576161; dolichyl-diphosphooligosaccharide--protein glycosyltransferase subunit KCP2: 112554559.
  Dolichol => Dolichyl phosphate. CTP + Dolichol <=> CDP + Dolichyl phosphate (R01018, EC 2.7.1.108). Catalysed by dolichol kinase: 112553698.
  GDP-mannose + Dolichyl phosphate => Dolichyl phosphate D-mannose. GDP-mannose + Dolichyl phosphate <=> GDP + Dolichyl phosphate D-mannose (R01009, EC 2.4.1.83). Catalysed by dolichol-phosphate mannosyltransferase: 112576586; dolichol phosphate-mannose biosynthesis regulatory protein: 112574885; dolichol-phosphate mannosyltransferase subunit 3: 112572542.
  (GlcNAc)2 (Man)5 (Asn)1 => (GlcNAc)3 (Man)5 (Asn)1. UDP-N-acetyl-D-glucosamine + G00012 <=> UDP + G00013 (R05983, EC 2.4.1.101). Catalysed by alpha-1,3-mannosyl-glycoprotein beta-1,2-N-acetylglucosaminyltransferase: 112557510.
  Dolichyl diphosphate => Dolichyl phosphate. Dolichyl diphosphate + H2O <=> Dolichyl phosphate + Orthophosphate (R01004, EC 3.6.1.43). Catalysed by dolichyldiphosphatase: 112575208.
  Polyprenol => ditrans,polycis-Polyprenal. Polyprenol + NAD+ <=> ditrans,polycis-Polyprenal + NADH + H+ (R13402, EC 1.1.1.441). Catalysed by polyprenol dehydrogenase [NAD(P)H]: 112559658.
  Dolichal => Dolichol. Dolichol + NADP+ <=> Dolichal + NADPH + H+ (R13403, EC 1.1.1.441). Catalysed by polyprenol dehydrogenase [NAD(P)H]: 112559658.

Interactions and regulation (reference wiring, genes placed by orthology):
  112575110 [MAN1B] is linked to 112566007 [MAN1A_C] (relation type not given).
  112566007 [MAN1A_C] is linked to 112557510 [MGAT1] (relation type not given).

Compounds on the reference map, across all species:
GDP-mannose; Dolichyl phosphate; Dolichol; Dolichyl diphosphate; Dolichyl beta-D-glucosyl phosphate; Protein asparagine; Dolichyl phosphate D-mannose; Polyprenol; ditrans,polycis-Polyprenal; Dolichal; N-Acetyl-D-glucosaminyldiphosphodolichol; N,N'-Chitobiosyldiphosphodolichol; (GlcNAc)2 (Man)1 (PP-Dol)1; (GlcNAc)2 (Man)2 (PP-Dol)1; (GlcNAc)2 (Man)3 (PP-Dol)1; (GlcNAc)2 (Man)5 (PP-Dol)1; (GlcNAc)2 (Man)9 (PP-Dol)1; (Glc)3 (GlcNAc)2 (Man)9 (PP-Dol)1; (Glc)3 (GlcNAc)2 (Man)9 (Asn)1; (Glc)1 (GlcNAc)2 (Man)9 (Asn)1; (GlcNAc)2 (Man)9 (Asn)1; (GlcNAc)2 (Man)5 (Asn)1; (GlcNAc)3 (Man)5 (Asn)1; (GlcNAc)3 (Man)3 (Asn)1; (GlcNAc)4 (Man)3 (Asn)1; Core fucose; (Gal)2 (GlcNAc)4 (LFuc)1 (Man)3 (Asn)1; DS 3; (GlcNAc)5 (Man)3 (Asn)1; (GlcNAc)5 (Man)3 (Asn)1; (GlcNAc)6 (Man)3 (Asn)1; (GlcNAc)7 (Man)3 (Asn)1; (Glc)2 (GlcNAc)2 (Man)9 (Asn)1; (GlcNAc)2 (Man)4 (PP-Dol)1; (GlcNAc)2 (Man)6 (PP-Dol)1; (GlcNAc)2 (Man)7 (PP-Dol)1; (GlcNAc)2 (Man)8 (PP-Dol)1; (Glc)1 (GlcNAc)2 (Man)9 (PP-Dol)1; (Glc)2 (GlcNAc)2 (Man)9 (PP-Dol)1; (GlcNAc)2 (Man)8 (Asn)1

Modules complete in this genome:
  N-glycan precursor biosynthesis (M00055)
  N-glycan precursor trimming (M00073)

Related pathways:
  Fructose and mannose metabolism; Other glycan degradation; Various types of N-glycan biosynthesis; Mannose type O-glycan biosynthesis; Amino sugar and nucleotide sugar metabolism; Glycosaminoglycan biosynthesis - keratan sulfate; Glycosylphosphatidylinositol (GPI)-anchor biosynthesis; Terpenoid backbone biosynthesis
